D-glucarate degradation in Streptomyces collinus Tu 365

Class: Carbohydrate acid metabolism. Proteins placed by automatic annotation (unreviewed entries).

Sub-pathway: 2,5-dioxopentanoate from D-glucarate
Step 2 of 2: 5-dehydro-4-deoxyglucarate dehydratase (EC 4.2.1.41). Genes: B446_13145 (S5VFY2), B446_09810 (S5VK02)
  5-dehydro-4-deoxy-D-glucarate + H(+) = 2,5-dioxopentanoate + CO2 + H2O [RHEA:24608]
